Organism: Clostridium fessum. Proteins placed by automatic annotation (unreviewed entries).

Member: tRNA (guanine(46)-N(7))-methyltransferase (EC 2.1.1.33). Genes: trmB (C7U56_08530, A0A2T3FRI5)
  guanosine(46) in tRNA + S-adenosyl-L-methionine = N(7)-methylguanosine(46) in tRNA + S-adenosyl-L-homocysteine [RHEA:42708]

Pathway: N(7)-methylguanine-tRNA biosynthesis (trna modification) in Clostridium fessum.
